L-proline biosynthesis in Phyllobacterium pellucidum

Class: Amino-acid biosynthesis. Proteins placed by automatic annotation (unreviewed entries).

Sub-pathway: L-glutamate 5-semialdehyde from L-glutamate
Step 1 of 2: glutamate 5-kinase (EC 2.7.2.11). Genes: proB (HQ945_14725, A0A849VRG9)
  L-glutamate + ATP = L-glutamyl 5-phosphate + ADP [RHEA:14877]
Step 2 of 2: glutamate-5-semialdehyde dehydrogenase (EC 1.2.1.41). Genes: proA (HQ945_14720, A0A849VX42)
  L-glutamate 5-semialdehyde + phosphate + NADP(+) = L-glutamyl 5-phosphate + NADPH + H(+) [RHEA:19541]

Sub-pathway: L-glutamate 5-semialdehyde from L-ornithine
Step 1 of 1: ornithine aminotransferase (EC 2.6.1.13). Genes: rocD (HQ945_00240, A0A849VIV1)
  a 2-oxocarboxylate + L-ornithine = L-glutamate 5-semialdehyde + an L-alpha-amino acid [RHEA:13877]

Sub-pathway: L-proline from L-glutamate 5-semialdehyde
Step 1 of 1: pyrroline-5-carboxylate reductase (EC 1.5.1.2). Genes: proC (HQ945_04685, A0A849VRM7), proC (HQ945_19070, A0A849VZR1)
  L-proline + NADP(+) = (S)-1-pyrroline-5-carboxylate + NADPH + 2 H(+) [RHEA:14109]
  L-proline + NAD(+) = (S)-1-pyrroline-5-carboxylate + NADH + 2 H(+) [RHEA:14105]
